Viral myocarditis - Manis javanica (Malayan pangolin)
KEGG pathway mjv05416
Organism: Manis javanica (Malayan pangolin) (Eukaryotes > Animals > Mammals > Pholidota)
Genes are placed on KEGG's reference pathway by orthology. The organism may not use every step.
Class: Human Diseases > Cardiovascular disease

Myocarditis is a cardiac disease associated with inflammation and injury of the myocardium. It results from various etiologies, both noninfectious and infectious, but coxsackievirus B3 (CVB3) is still considered the dominant etiological agent. Myocarditis may be caused by direct cytopathic effects of virus, a pathologic immune response to persistent virus, or autoimmunity triggered by the viral infection. The virus enters the myocyte through internalization of the coxsackie-adenoviral receptor (CAR) and its coreceptor, decay-accelerating factor (DAF). Viral proteases cleave various proteins in the host cell. One example is viral protease 2A, which cleaves eukaryote initiation factor 4G (eIF4G) and the dystrophin protein, resulting in a complete shutdown of cap-dependent RNA translation and cytoskeletal destruction in infected cardiomyocytes, respectively. CVB3 also cleaves the member of the Bcl-2 family Bid, leading to apoptosis. CVB3 infection also induces the cleavage of cyclin D protein through a proteasome-dependent pathway, leading to the host cell-growth arrest. Viral infection and necrosis of myocytes may lead to the release of intracellular antigens, resulting in activation of self-reactive T cells. CVB infection is a significant cause of dilated cardiomyopathy (DCM) as well as myocarditis. Epidemiologically, myocarditis underlies a significant portion of patients with DCM.

[Interactions and regulation (reference wiring, genes placed by orthology)]
- LAMA2/LAMA1 binds DAG1.
- DAG1 binds DAG1.
- DAG1 binds the complex of SGCD + SGCG/SGCZ + SGCB + SGCA/SGCE.
- 108384187 [MHC2] group (108384187 [MHC2], 108384189 [MHC2], 108384190 [MHC2], 108396370 [MHC2], 108396399 [MHC2], 108396410 [MHC2], 108401011 [MHC2], 108410362 [MHC2], 108410363 [MHC2]) activates 108400760 [TRBV].
- FYN activates CAV1 by phosphorylation.
- ABL1/ABL2 activates RAC1/RAC2.
- SSPN binds the complex of SGCD + SGCG/SGCZ + SGCB + SGCA/SGCE.
- CAV3 binds NOS1.
- NOS1 binds the complex of SNTA1/SNTB2 + DTNA.
- CD40LG activates CD40.
- 108388563 [MHC1] group (108388563 [MHC1], 108390694 [MHC1], 108391347 [MHC1], 108391351 [MHC1], 108399725 [MHC1]) activates 108400760 [TRBV].
- CD80/CD86 activates CD28.
- 108397119 [ICAM1] activates ITGAL/ITGB2.
- 108398898 [CASP8] activates BID.
- BID indirectly activates CYCS/108393483 [CYC].
- CYCS/108393483 [CYC] activates CASP9.
- CASP9 activates CASP3.

[Genes]
- CASP3 (108389793): caspase-3 [K02187; EC 3.4.22.56]
- CD40 (108392900): tumor necrosis factor receptor superfamily member 5 isoform X3 [K03160]
- CD40LG (108410086): CD40 ligand [K03161]
- EIF4G1 (108395269): translation initiation factor 4G [K03260]
- EIF4G2 (108396755): translation initiation factor 4G [K03260]
- EIF4G3 (108398631): translation initiation factor 4G [K03260]
- RAC1 (108407595): ras-related C3 botulinum toxin substrate 1 isoform X1 [K04392]
- 108398898: caspase 8 [K04398; EC 3.4.22.61]
- CASP9 (108407499): caspase-9 isoform X1 [K04399; EC 3.4.22.62]
- CCND1 (108388480): G1/S-specific cyclin-D1 [K04503]
- BID (108385599): BH3-interacting domain death agonist isoform X1 [K04726]
- CD80 (108392246): T-lymphocyte activation antigen CD80 isoform X3 [K05412]
- CD86 (108407381): T-lymphocyte activation antigen CD86 isoform X1 [K05413]
- LAMA2 (108397227): laminin subunit alpha-2 isoform X1 [K05637]
- LAMA1 (108400452): laminin subunit alpha-1 isoform X1 [K05637]
- ACTB (108399416): actin, cytoplasmic 1 [K05692]
- ACTG1 (108409874): actin, cytoplasmic 2 [K05692]
- FYN (108396080): tyrosine-protein kinase Fyn isoform X1 [K05703; EC 2.7.10.2]
- ITGAL (108399261): integrin alpha-L isoform X1 [K05718]
- DAG1 (108393347): dystroglycan 1 [K06265]
- CAV1 (108399323): caveolin-1 isoform X1 [K06278]
- ITGB2 (108388833): integrin beta-2 [K06464]
- CD28 (108408617): T-cell-specific surface glycoprotein CD28 [K06470]
- 108397119: intercellular adhesion molecule 1-like isoform X1 [K06490]
- ABL1 (108408195): tyrosine-protein kinase ABL1 isoform X1 [K06619; EC 2.7.10.2]
- 108388563: class I histocompatibility antigen, Gogo-B*0201 alpha chain-like isoform X1 [K06751]
- 108390694: H-2 class I histocompatibility antigen, Q10 alpha chain-like isoform X1 [K06751]
- 108391347: MHC class I antigen [K06751]
- 108391351: patr class I histocompatibility antigen, A-126 alpha chain-like isoform X2 [K06751]
- 108399725: HLA class I histocompatibility antigen, alpha chain G-like [K06751]
- 108384187: boLa class II histocompatibility antigen, DQB*0101 beta chain-like [K06752]
- 108384189: HLA class II histocompatibility antigen, DQ alpha 2 chain-like [K06752]
- 108384190: LOW QUALITY PROTEIN: HLA class II histocompatibility antigen, DO beta chain [K06752]
- 108396370: HLA class II histocompatibility antigen, DO alpha chain [K06752]
- 108396399: HLA class II histocompatibility antigen, DM alpha chain isoform X1 [K06752]
- 108396410: HLA class II histocompatibility antigen, DM beta chain isoform X1 [K06752]
- 108401011: HLA class II histocompatibility antigen, DO beta chain-like isoform X1 [K06752]
- 108410362: DLA class II histocompatibility antigen, DR-1 beta chain-like [K06752]
- 108410363: HLA class II histocompatibility antigen, DR alpha chain [K06752]
- CXADR (108384933): coxsackievirus and adenovirus receptor [K06788]
- PRF1 (108398002): perforin-1 isoform X2 [K07818]
- RAC2 (108392664): ras-related C3 botulinum toxin substrate 2 isoform X1 [K07860]
- 108393483: cytochrome c-like [K08738]
- CYCS (108396077): cytochrome c [K08738]
- ABL2 (108393116): tyrosine-protein kinase ABL2 isoform X2 [K08887; EC 2.7.10.2]
- 108400760: T-cell receptor beta chain V region [K10785]
- SGCD (118973679): delta-sarcoglycan [K12563]
- SGCG (108402511): gamma-sarcoglycan [K12564]
- SGCA (108385125): alpha-sarcoglycan [K12565]
- SGCB (108386676): beta-sarcoglycan [K12566]
- CAV3 (108401772): caveolin-3 [K12959]
- NOS1 (108397443): nitric oxide synthase 1 isoform X1 [K13240; EC 1.14.13.39]
- 108400003: myosin-6 [K17751]
- SSPN (108388216): sarcospan [K22194]
- SNTA1 (108390124): alpha-syntrophin [K24063]
- SNTB2 (108393447): beta-syntrophin [K24064]
- DTNA (108395637): dystrobrevin alpha [K26998]
- SGCE (108398404): epsilon-sarcoglycan [K27061]
- SGCZ (108386045): zeta-sarcoglycan [K27062]
